One subsystem of 1076744.3 (emmamglass/ProbioticsAndWomensHealth), a genome-scale metabolic model of Allofranklinella schreckenbergeri: 13 reactions and 14 genes.
The model file names no subsystems; reactions are grouped by the subsystem or pathway that their identifiers have in BiGG, VMH, KEGG or MetaCyc, so a group may be only a fragment of its pathway.
Gene identifiers with a prefix, such as beb:AEM42_09155, appear to be sequence matches in KEGG and can belong to other species.

1. Mannose-1-Phosphate Guanylyltransferase, EC 2.7.7.13
   D-Mannose1-phosphate + GTP => GDP-mannose + PPi  (cytosol)
   Genes: beb:AEM42_09155 or nde:NIDE3388 or dts:BI380_27060

2. GDP-D-mannose 4,6-dehydratase, EC 4.2.1.47
   GDP-mannose => H2O + GDP-4-dehydro-D-rhamnose  (cytosol)
   Genes: prh:LT40_08540

3. GDP-6-deoxy-D-talose:NADP+ 4-oxidoreductase, EC 1.1.1.135
   GDP-6-deoxy-D-talose + NADP <=> GDP-4-dehydro-D-rhamnose + NADPH + H+  (cytosol)
   Genes: azi:AzCIB_3826

4. GDP-6-deoxy-D-talose:NAD+ 4-oxidoreductase, EC 1.1.1.135
   GDP-6-deoxy-D-talose + NAD <=> NADH + H+ + GDP-4-dehydro-D-rhamnose  (cytosol)
   Genes: azi:AzCIB_3826

5. Protein-N(pai)-phosphohistidine:sugar N(pai)-phosphotransferase, EC 2.7.1.69
   D-Mannitol + Protein N-pros-phosphohistidine <=> Protein histidine + 1-O-phosphonato-D-mannitol  (cytosol)
   Genes: dat:HRM2_08670

6. Protein-N(pai)-phosphohistidine:sugar N(pai)-phosphotransferase, EC 2.7.1.69
   D-Fructose + Protein N-pros-phosphohistidine <=> D-fructose-1-phosphate + Protein histidine  (cytosol)
   Genes: pac:PPA2232

7. D-Fructose 1-phosphate D-glyceraldehyde-3-phosphate-lyase, EC 4.1.2.13
   D-fructose-1-phosphate <=> D-Glyceraldehyde + Glycerone-phosphate  (cytosol)
   Genes: psu:Psesu_0062

8. Protein-N(pai)-phosphohistidine:sugar N(pai)-phosphotransferase, EC 2.7.1.69
   beta-D-Mannose + Protein N-pros-phosphohistidine <=> D-mannose-6-phosphate + Protein histidine  (cytosol)
   Genes: cke:B5M06_04810

9. D-mannose-6-phosphate aldose-ketose-isomerase, EC 5.3.1.8
   D-mannose-6-phosphate <=> 6-O-phosphonato-beta-D-fructofuranose  (cytosol)
   Genes: beb:AEM42_09155 or dts:BI380_27060

10. Diphosphate:Beta-D-Fructose-6-Phosphate 1-Phosphotransferase, EC 2.7.1.90
   PPi + 6-O-phosphonato-beta-D-fructofuranose <=> Phosphate + H+ + 1,6-di-O-phosphonato-beta-D-fructofuranose  (cytosol)
   Genes: rbn:RBXJA2T_16767

11. D-Mannose 6-phosphate 1,6-phosphomutase, EC 5.4.2.8
   D-Mannose1-phosphate <=> D-mannose-6-phosphate  (cytosol)
   Genes: oto:ADJ79_11885 or acio:EAG14_08880

12. D-Mannitol:NAD+ 2-oxidoreductase, EC 1.1.1.11, 1.1.1.124, 1.1.1.138
   NAD + D-Mannitol <=> NADH + H+ + D-Fructose  (cytosol)
   Genes: bid:Bind_3797

13. D-Allose-6-Phosphate Aldose-Ketose-Isomerase, EC 5.3.1.-
   D-Allose 6-phosphate <=> Allulose 6-phosphate  (cytosol)
   Genes: pcay:FRD00_24375

Subsystem: Fructose and mannose metabolism